Organism: Mus musculus (translated from human by orthology)
Evidence: text mining, prediction, high-throughput screens or automatic expansion of pathway diagrams; not curated as such by hand

Text-mined or predicted regulation:
1. Akt3 (RAC-gamma serine/threonine-protein kinase) acts on [this gene product] [REACH, Sparser; PMID 28683311]
2. Dnmt1 (DNA (cytosine-5)-methyltransferase 1) induces transcription of [this gene product] [ExTRI; PMID 19304753]
3. E2f4 (Transcription factor E2F4) regulates transcription of [this gene product] [PAZAR, DoRothEA confidence D; PMID 21247883]
4. Esr1 (Estrogen receptor) induces transcription of [this gene product] [ExTRI; PMID 18787018]
5. Myc (Myc proto-oncogene protein) induces transcription of [this gene product] [ExTRI; PMID 19269368]
6. Transcription factors without a cited paper, each regulates transcription of [this gene product]: Cebpa, E2f1, Egr1, Ets1, Foxp1, Spi1 [PAZAR, DoRothEA confidence D]; Ctcf [ARACNe-GTEx, ENCODE-proximal, PAZAR, DoRothEA confidence D]; Fos [JASPAR, PAZAR, DoRothEA confidence C]
7. Phosphorylation at Ser385 by Akt3 [REACH, Sparser; PMID 28683311]

Target: Ago1
Identifier: Q8CJG1
Protein name: Protein argonaute-1